# Chloroalkane and chloroalkene degradation - Pectobacterium punjabense
KEGG pathway ppuj00625
Organism: Pectobacterium punjabense (Prokaryotes > Bacteria > Enterobacteria > Pectobacterium)
Projected from a reference pathway through KEGG orthologs, so not all of it need apply to this organism.
Class: Metabolism > Xenobiotics biodegradation and metabolism

## Reactions
  Chloroacetic acid => Glycolate. Chloroacetic acid + H2O <=> Glycolate + Hydrochloric acid (R05287, EC 3.8.1.2). Catalysed by 2-haloacid dehalogenase: E2566_18995.
  trans-3-Chloro-2-propene-1-ol => trans-3-Chloroallyl aldehyde. trans-3-Chloro-2-propene-1-ol + NAD+ <=> trans-3-Chloroallyl aldehyde + NADH + H+ (R05233, EC 1.1.1.1). Catalysed by S-(hydroxymethyl)glutathione dehydrogenase / alcohol dehydrogenase: E2566_08970; acetaldehyde dehydrogenase / alcohol dehydrogenase: adhE (E2566_10585); alcohol dehydrogenase, propanol-preferring: adhP (E2566_15420).
  cis-3-Chloro-2-propene-1-ol => cis-3-Chloroallyl aldehyde. cis-3-Chloro-2-propene-1-ol + NAD+ <=> cis-3-Chloroallyl aldehyde + NADH + H+ (R05234, EC 1.1.1.1). Catalysed by S-(hydroxymethyl)glutathione dehydrogenase / alcohol dehydrogenase: E2566_08970; acetaldehyde dehydrogenase / alcohol dehydrogenase: adhE; alcohol dehydrogenase, propanol-preferring: adhP.
